A KEGG organism pathway
Organism: Algicella marina (Prokaryotes > Bacteria > Alphaproteobacteria > Algicella)
Projected from a reference pathway through KEGG orthologs, so not all of it need apply to this organism.

[Reaction sequence 1]
Step 1: Propanoyl-CoA => (S)-Methylmalonyl-CoA. ATP + Propanoyl-CoA + HCO3- <=> ADP + Orthophosphate + (S)-Methylmalonyl-CoA (R01859, EC 6.4.1.3). Catalysed by propionyl-CoA carboxylase alpha subunit: GO499_01775; propionyl-CoA carboxylase beta subunit: GO499_01755.
Step 2: (S)-Methylmalonyl-CoA <=> (R)-Methylmalonyl-CoA. (R)-Methylmalonyl-CoA <=> (S)-Methylmalonyl-CoA (R02765, EC 5.1.99.1). Catalysed by methylmalonyl-CoA/ethylmalonyl-CoA epimerase: mce (GO499_13295).
Step 3: (R)-Methylmalonyl-CoA <=> Succinyl-CoA (R00833, EC 5.4.99.2). Catalysed by methylmalonyl-CoA mutase: scpA (GO499_01785).

[Further reactions]
  Propenoyl-CoA <=> 3-Hydroxypropionyl-CoA. 3-Hydroxypropionyl-CoA <=> Propenoyl-CoA + H2O (R03045, EC 4.2.1.17). Catalysed by 3-hydroxyacyl-CoA dehydrogenase / enoyl-CoA hydratase / 3-hydroxybutyryl-CoA epimerase: GO499_10375.
  3-Oxopropanoate => Acetyl-CoA. 3-Oxopropanoate + CoA + NAD+ <=> Acetyl-CoA + CO2 + NADH + H+ (R00705, EC 1.2.1.18, 1.2.1.27). Catalysed by malonate-semialdehyde dehydrogenase (acetylating) / methylmalonate-semialdehyde dehydrogenase: mmsA (GO499_04650).
  3-Oxopropanoate => Acetyl-CoA. 3-Oxopropanoate + CoA + NADP+ <=> Acetyl-CoA + CO2 + NADPH + H+ (R00706, EC 1.2.1.18). Catalysed by malonate-semialdehyde dehydrogenase (acetylating) / methylmalonate-semialdehyde dehydrogenase: mmsA.
  Oxaloacetate + Propanoyl-CoA <=> 2-Methylcitrate. 2-Methylcitrate + CoA <=> Propanoyl-CoA + Oxaloacetate + H2O (R00931, EC 2.3.3.5). Catalysed by 2-methylcitrate synthase: GO499_06620.
  (Z)-But-2-ene-1,2,3-tricarboxylate <=> (2S,3R)-3-Hydroxybutane-1,2,3-tricarboxylate. (2S,3R)-3-Hydroxybutane-1,2,3-tricarboxylate <=> (Z)-But-2-ene-1,2,3-tricarboxylate + H2O (R04425, EC 4.2.1.99). Catalysed by aconitate hydratase 2 / 2-methylisocitrate dehydratase: GO499_03970; aconitate hydratase A / 2-methylisocitrate dehydratase: acnA (GO499_02645).
  Propanoyl-CoA <=> Propionyladenylate. Propionyladenylate + CoA <=> AMP + Propanoyl-CoA (R00926, EC 6.2.1.1, 6.2.1.17). Catalysed by acetyl-CoA synthetase: GO499_08890, acs (GO499_17220); propionyl-CoA synthetase: GO499_01805.
  Propionyladenylate <=> Propanoate. ATP + Propanoate <=> Diphosphate + Propionyladenylate (R01354, EC 6.2.1.1, 6.2.1.17). Catalysed by acetyl-CoA synthetase: GO499_08890, acs; propionyl-CoA synthetase: GO499_01805.
  Propanoyl phosphate <=> Propanoyl-CoA. Propanoyl-CoA + Orthophosphate <=> Propanoyl phosphate + CoA (R00921, EC 2.3.1.8). Catalysed by phosphate acetyltransferase: GO499_06625.
  Thiamin diphosphate + 2-Oxobutanoate => 2-(alpha-Hydroxypropyl)thiamine diphosphate. 2-Oxobutanoate + Thiamin diphosphate <=> 2-(alpha-Hydroxypropyl)thiamine diphosphate + CO2 (R10996, EC 1.2.4.4). Catalysed by 2-oxoisovalerate dehydrogenase E1 component: GO499_08700.
  2-(alpha-Hydroxypropyl)thiamine diphosphate + Enzyme N6-(lipoyl)lysine <=> Enzyme N6-(S-propyldihydrolipoyl)lysine + Thiamin diphosphate (R10997, EC 1.2.4.4). Catalysed by 2-oxoisovalerate dehydrogenase E1 component: GO499_08700.
  Enzyme N6-(dihydrolipoyl)lysine => Enzyme N6-(lipoyl)lysine. Enzyme N6-(dihydrolipoyl)lysine + NAD+ <=> Enzyme N6-(lipoyl)lysine + NADH + H+ (R07618, EC 1.8.1.4). Catalysed by dihydrolipoyl dehydrogenase: lpdA (GO499_05375), GO499_14405.
  Propenoyl-CoA => Propanoyl-CoA. Propanoyl-CoA + NADP+ <=> Propenoyl-CoA + NADPH + H+ (R00919, EC 1.3.1.-). Catalysed by acrylyl-CoA reductase (NADPH): GO499_09790.
  3-Oxopropanoate <=> beta-Alanine. L-Alanine + 3-Oxopropanoate <=> Pyruvate + beta-Alanine (R00907, EC 2.6.1.18). Catalysed by beta-alanine--pyruvate transaminase: GO499_02905, GO499_06660.
  beta-Alanine <=> 3-Oxopropanoate. beta-Alanine + 2-Oxoglutarate <=> 3-Oxopropanoate + L-Glutamate (R00908, EC 2.6.1.19). Catalysed by 4-aminobutyrate aminotransferase / (S)-3-amino-2-methylpropionate transaminase / 5-aminovalerate transaminase: gabT (GO499_08220).
  Acetyl-CoA => Malonyl-CoA. ATP + Acetyl-CoA + HCO3- <=> ADP + Orthophosphate + Malonyl-CoA (R00742, EC 6.4.1.2). Catalysed by acetyl-CoA carboxylase, biotin carboxylase subunit: accC (GO499_05525); acetyl-CoA carboxylase carboxyl transferase subunit alpha: GO499_18680; acetyl-CoA carboxylase carboxyl transferase subunit beta: GO499_17615; acetyl-CoA carboxylase biotin carboxyl carrier protein: accB (GO499_05530).
  (S)-Methylmalonate semialdehyde => Propanoyl-CoA. (S)-Methylmalonate semialdehyde + CoA + NAD+ <=> Propanoyl-CoA + CO2 + NADH + H+ (R00935, EC 1.2.1.27). Catalysed by malonate-semialdehyde dehydrogenase (acetylating) / methylmalonate-semialdehyde dehydrogenase: mmsA.
  Succinate <=> Succinyl-CoA. ATP + Succinate + CoA <=> ADP + Orthophosphate + Succinyl-CoA (R00405, EC 6.2.1.5). Catalysed by succinyl-CoA synthetase alpha subunit: sucD (GO499_02830), sucD (GO499_14380); succinyl-CoA synthetase beta subunit: sucC (GO499_14370).

This pathway is Propanoate metabolism - Algicella marina.
KEGG pathway amaq00640
Class: Metabolism > Carbohydrate metabolism

[Modules complete in this genome]
  Propanoyl-CoA metabolism, propanoyl-CoA => succinyl-CoA (M00741)
